Organism: Medicago truncatula
Source: MapMan bin assignment (PLAZA 5.0)

Large subunit (1):
Medtr2g093280

Small subunit (2):
Medtr4g103830, Medtr3g095490

MapMan bin: Nucleotide metabolism > pyrimidines > de novo biosynthesis > carbamoyl phosphate synthetase heterodimer
Identifier: 6.2.1.1
Parent bin: Nucleotide metabolism > pyrimidines > de novo biosynthesis
Child terms with annotated genes: Nucleotide metabolism > pyrimidines > de novo biosynthesis > carbamoyl phosphate synthetase heterodimer > large subunit (1); Nucleotide metabolism > pyrimidines > de novo biosynthesis > carbamoyl phosphate synthetase heterodimer > small subunit (2)
